TSR2: predicted functional interactions
Reactome functional interaction network. Organism: Homo sapiens.

- TSR2 has a predicted functional interaction (classifier score) with BYSL (0.91), RPS26 (0.91).